Sphingolipid metabolism in Acinonyx jubatus

Class: Lipid metabolism. Proteins placed by automatic annotation (unreviewed entries).

Member: ceramide glucosyltransferase (EC 2.4.1.80). Genes: UGCG (A0A6J1XDR2)
  an N-acylsphing-4-enine + UDP-alpha-D-glucose = a beta-D-glucosyl-(1<->1')-N-acylsphing-4-enine + UDP + H(+) [RHEA:12088]
  UDP-alpha-D-xylose + an N-acylsphing-4-enine = a beta-D-xylosyl-(1<->1')-N-acylsphing-4-enine + UDP + H(+) [RHEA:70243]
  N-(9Z-octadecenoyl)-sphing-4-enine + UDP-alpha-D-xylose = beta-D-xylosyl-(1<->1')-N-(9Z-octadecenoyl)-sphing-4-enine + UDP + H(+) [RHEA:70247]
Member: sphingomyelin phosphodiesterase (EC 3.1.4.12). Genes: SMPD3 (A0A6J2ARB8)
  a sphingomyelin + H2O = phosphocholine + an N-acylsphing-4-enine + H(+) [RHEA:19253]
  an N-(acyl)-sphingosylphosphocholine + H2O = an N-acyl-sphingoid base + phosphocholine + H(+) [RHEA:45300]
  1-O-octadecyl-sn-glycero-3-phosphocholine + H2O = 1-O-octadecyl-sn-glycerol + phosphocholine + H(+) [RHEA:39923]
  a sphingosylphosphocholine + H2O = a sphingoid base + phosphocholine + H(+) [RHEA:45296]
  1-hexadecanoyl-sn-glycero-3-phosphocholine + H2O = 1-hexadecanoyl-sn-glycerol + phosphocholine + H(+) [RHEA:41119]
  N-(hexadecanoyl)-sphing-4-enine-1-phosphocholine + H2O = N-hexadecanoylsphing-4-enine + phosphocholine + H(+) [RHEA:45644]
  N-(tetracosanoyl)-sphing-4-enine-1-phosphocholine + H2O = N-tetracosanoyl-sphing-4-enine + phosphocholine + H(+) [RHEA:45324]
  N-(15Z-tetracosenoyl)sphing-4-enine-1-phosphocholine + H2O = N-(15Z-tetracosenoyl)-sphing-4-enine + phosphocholine + H(+) [RHEA:45320]
Member: ceramidase (EC 3.5.1.23). Genes: ACER2 (A0A6I9ZND4), ACER1 (A0A6I9ZRD8), ACER3 (A0A6J1XS89)
  an N-acylsphing-4-enine + H2O = sphing-4-enine + a fatty acid [RHEA:20856]
  N-(9Z-octadecenoyl)-sphing-4-enine + H2O = sphing-4-enine + (9Z)-octadecenoate [RHEA:41299]
  an N-acylsphinganine + H2O = sphinganine + a fatty acid [RHEA:33551]
Member: sphingosine N-acyltransferase (EC 2.3.1.24). Genes: CERS5 (A0A6J1XHC8), CERS4 (A0A6J1YP27)
  sphing-4-enine + a fatty acyl-CoA = an N-acylsphing-4-enine + CoA + H(+) [RHEA:23768]
  sphinganine + octadecanoyl-CoA = N-(octadecanoyl)-sphinganine + CoA + H(+) [RHEA:36547]
  hexacosanoyl-CoA + sphinganine = N-hexacosanoylsphinganine + CoA + H(+) [RHEA:33351]
  eicosanoyl-CoA + sphinganine = N-eicosanoylsphinganine + CoA + H(+) [RHEA:36555]
  tetracosanoyl-CoA + sphinganine = N-tetracosanoylsphinganine + CoA + H(+) [RHEA:33591]
  docosanoyl-CoA + sphinganine = N-docosanoylsphinganine + CoA + H(+) [RHEA:36535]
  sphing-4-enine + octadecanoyl-CoA = N-octadecanoylsphing-4-enine + CoA + H(+) [RHEA:36691]
Member: sphingosine N-acyltransferase (EC 2.3.1.24). Genes: CERS6 (A0A6I9ZJC0), CERS3 (A0A6I9ZNG9)
  sphing-4-enine + a fatty acyl-CoA = an N-acylsphing-4-enine + CoA + H(+) [RHEA:23768]
  sphinganine + octadecanoyl-CoA = N-(octadecanoyl)-sphinganine + CoA + H(+) [RHEA:36547]
  hexacosanoyl-CoA + sphinganine = N-hexacosanoylsphinganine + CoA + H(+) [RHEA:33351]
  eicosanoyl-CoA + sphinganine = N-eicosanoylsphinganine + CoA + H(+) [RHEA:36555]
  docosanoyl-CoA + sphinganine = N-docosanoylsphinganine + CoA + H(+) [RHEA:36535]
  tetracosanoyl-CoA + sphinganine = N-tetracosanoylsphinganine + CoA + H(+) [RHEA:33591]
  sphing-4-enine + octadecanoyl-CoA = N-octadecanoylsphing-4-enine + CoA + H(+) [RHEA:36691]
Member: sphingosine N-acyltransferase (EC 2.3.1.24). Genes: CERS4 (A0A6J1YMF6), CERS2 (A0A6J1Z5K0)
  sphinganine + octadecanoyl-CoA = N-(octadecanoyl)-sphinganine + CoA + H(+) [RHEA:36547]
  sphing-4-enine + a fatty acyl-CoA = an N-acylsphing-4-enine + CoA + H(+) [RHEA:23768]
  hexacosanoyl-CoA + sphinganine = N-hexacosanoylsphinganine + CoA + H(+) [RHEA:33351]
  eicosanoyl-CoA + sphinganine = N-eicosanoylsphinganine + CoA + H(+) [RHEA:36555]
  tetracosanoyl-CoA + sphinganine = N-tetracosanoylsphinganine + CoA + H(+) [RHEA:33591]
  docosanoyl-CoA + sphinganine = N-docosanoylsphinganine + CoA + H(+) [RHEA:36535]
  sphing-4-enine + octadecanoyl-CoA = N-octadecanoylsphing-4-enine + CoA + H(+) [RHEA:36691]
Member: sphingosine N-acyltransferase (EC 2.3.1.24). Genes: CERS5 (A0A6J1XHD3)
  sphinganine + octadecanoyl-CoA = N-(octadecanoyl)-sphinganine + CoA + H(+) [RHEA:36547]
  sphing-4-enine + a fatty acyl-CoA = an N-acylsphing-4-enine + CoA + H(+) [RHEA:23768]
  hexacosanoyl-CoA + sphinganine = N-hexacosanoylsphinganine + CoA + H(+) [RHEA:33351]
  eicosanoyl-CoA + sphinganine = N-eicosanoylsphinganine + CoA + H(+) [RHEA:36555]
  docosanoyl-CoA + sphinganine = N-docosanoylsphinganine + CoA + H(+) [RHEA:36535]
  tetracosanoyl-CoA + sphinganine = N-tetracosanoylsphinganine + CoA + H(+) [RHEA:33591]
  sphing-4-enine + octadecanoyl-CoA = N-octadecanoylsphing-4-enine + CoA + H(+) [RHEA:36691]
Other members. Genes: SPTSSB (A0A6I9ZL64), SPTSSA (A0A6J1ZZ30)
